EMBL GEMs Alicyclobacillus acidiphilus NBRC 100859: Fatty acid activation
Organism: Alicyclobacillus acidiphilus NBRC 100859
4 reactions and 3 genes.
The model file names no subsystems; reactions are grouped by the subsystem or pathway that their identifiers have in BiGG, VMH, KEGG or MetaCyc, so a group may be only a fragment of its pathway.

reaction | equation | compartment | EC | gene rule | PMID
Fatty acid  CoA ligase  hexadecanoate | ATP + CoA + Hexadecanoate (n-C16:0) => AMP + Palmitoyl-CoA (n-C16:0CoA) + Diphosphate | cytosol | 6.2.1.3 | WP_067618309.1 or WP_067620334.1 or WP_067621384.1 | -
Fatty acid  CoA ligase  hexadecenoate | ATP + CoA + Hexadecenoate (n-C16:1) => AMP + Hexadecenoyl-CoA (n-C16:1CoA) + Diphosphate | cytosol | - | WP_067618309.1 or WP_067620334.1 | -
Fatty acid  CoA ligase  octadecanoate | ATP + CoA + Octadecanoate (n-C18:0) => AMP + Diphosphate + Stearoyl-CoA (n-C18:0CoA) | cytosol | 6.2.1.3 | WP_067621384.1 | -
Fatty acid  CoA ligase  octadecenoate | ATP + CoA + Octadecenoate (n-C18:1) => AMP + Octadecenoyl-CoA (n-C18:1CoA) + Diphosphate | cytosol | - | WP_067618309.1 or WP_067620334.1 | -

Genes: WP_067618309.1, WP_067620334.1, WP_067621384.1